Pathway: Pentose and glucuronate interconversions - Mycobacterium marinum M
KEGG pathway mmi00040
Organism: Mycobacterium marinum M (Prokaryotes > Bacteria > Actinomycetota > Mycobacterium)
The steps and any description are KEGG's general ones. This genome's genes are matched to them by orthology.
Class: Metabolism > Carbohydrate metabolism

## Reactions
  UDP-glucose <=> UDP-glucuronate. UDP-glucose + H2O + 2 NAD+ <=> UDP-glucuronate + 2 NADH + 2 H+ (R00286, EC 1.1.1.22). Catalysed by UDPglucose 6-dehydrogenase: udgA (MMAR_0603).
  Xylitol <=> D-Xylulose. Xylitol + NAD+ <=> D-Xylulose + NADH + H+ (R01896, EC 1.1.1.14). Catalysed by L-iditol 2-dehydrogenase: MMAR_0400.
  D-Xylulose <=> D-Xylulose 5-phosphate. ATP + D-Xylulose <=> ADP + D-Xylulose 5-phosphate (R01639, EC 2.7.1.17). Catalysed by xylulokinase: MMAR_0570, xylB (MMAR_1066).
  D-Glucose 1-phosphate => UDP-glucose. UTP + D-Glucose 1-phosphate <=> Diphosphate + UDP-glucose (R00289, EC 2.7.7.9). Catalysed by UTP--glucose-1-phosphate uridylyltransferase: galU (MMAR_4521).
  D-Ribulose 5-phosphate <=> D-Xylulose 5-phosphate (R01529, EC 5.1.3.1). Catalysed by ribulose-phosphate 3-epimerase: rpe (MMAR_2217).
  D-Ribulose 1-phosphate <=> Glycerone phosphate + Glycolaldehyde (R12696, EC 4.1.2.17). Catalysed by L-fuculose-phosphate aldolase: fucA (MMAR_1064), MMAR_2153.
